Gut microbiome atlas model msp_0137: Glycolysis / Gluconeogenesis
Organism: unclassified Prevotella (metagenomic species pangenome msp_0137)
17 reactions.
The model file names no subsystems; reactions are grouped by the subsystem or pathway that their identifiers have in BiGG, VMH, KEGG or MetaCyc, so a group may be only a fragment of its pathway.

1. Acetate:CoA ligase (AMP-forming) (rxn00175), EC 6.2.1.1
   ATP + CoA + Acetate + H+ → PPi + AMP + Acetyl-CoA  (cytosol)

2. ATP:oxaloacetate carboxy-lyase (transphosphorylating) (rxn00247), EC 4.1.1.49
   ATP + Oxaloacetate + H+ → ADP + CO2 + Phosphoenolpyruvate  (cytosol)

3. ATP:pyruvate O2-phosphotransferase (rxn00148), EC 2.7.1.40
   ADP + Phosphoenolpyruvate → ATP + Pyruvate  (cytosol)

4. pyruvate:thiamin diphosphate acetaldehydetransferase (rxn00011), EC 1.2.4.1, 2.2.1.6, 4.1.1.1
   Pyruvate + TPP + H+ → CO2 + 2-Hydroxyethyl-ThPP  (cytosol)

5. pyruvate:ferredoxin 2-oxidoreductase (CoA-acetylating) (rxn13974), EC 1.2.7.1
   CoA + Pyruvate + 2 Oxidizedferredoxin → CO2 + Acetyl-CoA + 2 H+ + 2 Reducedferredoxin  (cytosol)

6. 2-Phospho-D-glycerate hydro-lyase (rxn00459), EC 4.2.1.11
   2-Phospho-D-glycerate ⇌ H2O + Phosphoenolpyruvate  (cytosol)

7. Ethanol:NADP+ oxidoreductase (rxn00536), EC 1.1.1.2, 1.1.1.71
   NADP + Ethanol ⇌ NADPH + H+ + Acetaldehyde  (cytosol)

8. Ethanol:NAD+ oxidoreductase (rxn00543), EC 1.1.1.1, 1.1.1.71
   NAD + Ethanol ⇌ NADH + H+ + Acetaldehyde  (cytosol)

9. alpha-D-Glucose 1-phosphate 1,6-phosphomutase (rxn00704), EC 5.4.2.2, 5.4.2.5
   Glucose-1-phosphate ⇌ D-glucose-6-phosphate  (cytosol)

10. alpha-D-Glucose 6-phosphate ketol-isomerase (rxn01977), EC 5.1.3.15, 5.3.1.9
   D-glucose-6-phosphate ⇌ beta-D-Glucose 6-phosphate  (cytosol)

11. beta-D-Glucose 6-phosphate ketol-isomerase (rxn02380), EC 5.3.1.9
   beta-D-Glucose 6-phosphate ⇌ D-fructose-6-phosphate  (cytosol)

12. D-Glyceraldehyde-3-phosphate ketol-isomerase (rxn00747), EC 5.3.1.1
   Glyceraldehyde3-phosphate ⇌ Glycerone-phosphate  (cytosol)

13. D-Glyceraldehyde-3-phosphate:NAD+ oxidoreductase(phosphorylating) (rxn00781), EC 1.2.1.12, 1.2.1.13, 1.2.1.59
   NAD + Phosphate + Glyceraldehyde3-phosphate ⇌ NADH + 1,3-Bisphospho-D-glycerate  (cytosol)

14. ATP:3-phospho-D-glycerate 1-phosphotransferase (rxn01100), EC 2.7.2.3
   ADP + 1,3-Bisphospho-D-glycerate → ATP + H+ + 3-Phosphoglycerate  (cytosol)

15. 2-Phospho-D-glycerate 2,3-phosphomutase (rxn01106), EC 5.4.2.1, 5.4.2.4
   2-Phospho-D-glycerate ⇌ 3-Phosphoglycerate  (cytosol)

16. alpha-D-Glucose 1-epimerase (rxn01171), EC 5.1.3.3
   D-Glucose ⇌ beta-D-Glucose  (cytosol)

17. ATP:D-glucose 6-phosphotransferase (rxn01169), EC 2.7.1.1, 2.7.1.2
   ATP + beta-D-Glucose → ADP + beta-D-Glucose 6-phosphate  (cytosol)